D-alanine biosynthesis in Salinicoccus kekensis

Class: Amino-acid biosynthesis. Proteins placed by automatic annotation (unreviewed entries).

Sub-pathway: D-alanine from L-alanine
Step 1 of 1: alanine racemase (EC 5.1.1.1). Genes: SAMN05878391_1682 (A0A285UQT5)
  L-alanine = D-alanine [RHEA:20249]
